Nitrogen metabolism - Oxyura jamaicensis (ruddy duck)
KEGG pathway oja00910
Organism: Oxyura jamaicensis (ruddy duck) (Eukaryotes > Animals > Birds > Anseriformes)
The steps and any description are KEGG's general ones. This genome's genes are matched to them by orthology.
Only part of this genome's gene assignments is listed here.
Class: Metabolism > Energy metabolism

[Reactions]
- Ammonia => Carbamoyl phosphate. 2 ATP + Ammonia + CO2 + H2O <=> 2 ADP + Orthophosphate + Carbamoyl phosphate (R00149, EC 6.3.4.16). Catalysed by carbamoyl-phosphate synthase (ammonia): CPS1 (118169657).
- Ammonia => L-Glutamine. ATP + L-Glutamate + Ammonia <=> ADP + Orthophosphate + L-Glutamine (R00253, EC 6.3.1.2). Catalysed by glutamine synthetase: GLUL (118170431), 118175451.
- L-Glutamate <=> Ammonia. L-Glutamate + NAD+ + H2O <=> 2-Oxoglutarate + Ammonia + NADH + H+ (R00243, EC 1.4.1.3). Catalysed by glutamate dehydrogenase (NAD(P)+): GLUD1 (118168923), 118173696.
- L-Glutamate <=> Ammonia. L-Glutamate + NADP+ + H2O <=> 2-Oxoglutarate + Ammonia + NADPH + H+ (R00248, EC 1.4.1.3). Catalysed by glutamate dehydrogenase (NAD(P)+): GLUD1, 118173696.
- CO2 => HCO3-. HCO3- + H+ <=> CO2 + H2O (R10092, EC 4.2.1.1). Catalysed by carbonic anhydrase: 118175081; carbonic anhydrase 2: 118162077; carbonic anhydrase 4: CA4 (118176219).
